A KEGG organism pathway
Organism: Hordeum vulgare subsp. vulgare (domesticated barley) (Eukaryotes > Plants > Monocots > Grass family)
Derived from the reference map by orthology, which does not show that the pathway is active here.

Genes:
- 123444301: serine O-acetyltransferase [K00640; EC 2.3.1.30]
- 123446919: serine O-acetyltransferase [K00640; EC 2.3.1.30]
- 123448609: serine O-acetyltransferase [K00640; EC 2.3.1.30]
- 123449754: serine O-acetyltransferase [K00640; EC 2.3.1.30]

This pathway is Exopolysaccharide biosynthesis - Hordeum vulgare subsp. vulgare (domesticated barley).
KEGG pathway hvg00543
Class: Metabolism > Glycan biosynthesis and metabolism

Extracellular polysaccharides or exopolysaccharides (EPS) are diverse macromolecules synthesized by microorganisms and secreted into the surrounding environment. Major parts of biofilms for bacterial communities are formed by exopolysaccharides, such as colonic acid, alginate, Psl polysaccharide, poly-N-acetyl-glucosamine and vibrio polysaccharide. Other examples of EPSs include amylovoran and stewartan in plant-pathogenic bacteria, as well as industrially used xanthan.
